One subsystem of EMBL GEMs Aestuariibacter salexigens DSM 15300, a genome-scale metabolic model of Aestuariibacter salexigens DSM 15300: 3 reactions and 3 genes.
The model file names no subsystems; reactions are grouped by the subsystem or pathway that their identifiers have in BiGG, VMH, KEGG or MetaCyc, so a group may be only a fragment of its pathway.

1. Glycine C acetyltransferase  irreversible, EC 2.3.1.37
   L-2-Amino-3-oxobutanoate + CoA → Acetyl-CoA + Glycine  (cytosol)
   Genes: WP_026376535.1

2. L-allo-Threonine Aldolase, EC 4.1.2.5
   L-Allo-threonine → Acetaldehyde + Glycine  (cytosol)
   Genes: WP_026375430.1 or WP_026376971.1

3. Threonine aldolase, EC 4.1.2.5
   L-Threonine → Acetaldehyde + Glycine  (cytosol)
   Genes: WP_026375430.1 or WP_026376971.1

Genes: WP_026376535.1, WP_026375430.1, WP_026376971.1

Subsystem: Glycine, serine, alanine, and threonine metabolism